Lipopolysaccharide biosynthesis in Sedimenticola thiotaurini

Class: Bacterial outer membrane biogenesis. Proteins placed by automatic annotation (unreviewed entries).

Member: 3-deoxy-8-phosphooctulonate synthase (EC 2.5.1.55). Genes: kdsA (AAY24_07495, A0A0F7JZZ8)
  D-arabinose 5-phosphate + phosphoenolpyruvate + H2O = 3-deoxy-alpha-D-manno-2-octulosonate-8-phosphate + phosphate [RHEA:14053]
Member: Kdo2-lipid IVA acyltransferase (EC 2.3.1.241). Genes: lpxL (AAY24_11400, A0A0F7K107)
  an alpha-Kdo-(2->4)-alpha-Kdo-(2->6)-lipid IVA + a fatty acyl-[ACP] = an alpha-Kdo-(2->4)-alpha-Kdo-(2->6)-(acyl)-lipid IVA + holo-[ACP] [RHEA:69396]
